Pathway: RNA polymerase - Oryzias latipes (Japanese medaka)
KEGG pathway ola03020
Organism: Oryzias latipes (Japanese medaka) (Eukaryotes > Animals > Fishes > other Teleostei)
The steps and any description are KEGG's general ones. This genome's genes are matched to them by orthology.
Class: Genetic Information Processing > Transcription

Genes:
- polr1a (101156830): DNA-directed RNA polymerase I subunit RPA1 [K02999; EC 2.7.7.6]
- polr1h (101173481): DNA-directed RNA polymerase I subunit RPA12 [K03000]
- polr1b (101159846): DNA-directed RNA polymerase I subunit RPA2 [K03002; EC 2.7.7.6]
- polr1f (101173234): DNA-directed RNA polymerase I subunit RPA43 [K03004]
- polr1e (101163387): DNA-directed RNA polymerase I subunit RPA49 [K03005]
- polr2a (101160848): DNA-directed RNA polymerase II subunit RPB1 [K03006; EC 2.7.7.6]
- polr2l (101163886): DNA-directed RNA polymerases I, II, and III subunit RPABC5 [K03007]
- polr2j (101172727): DNA-directed RNA polymerase II subunit RPB11-a [K03008]
- polr2k (101167378): DNA-directed RNA polymerases I, II, and III subunit RPABC4 [K03009]
- polr2b (101166780): DNA-directed RNA polymerase II subunit RPB2 [K03010; EC 2.7.7.6]
- polr2c (101167955): DNA-directed RNA polymerase II subunit RPB3 [K03011]
- polr2d (101165515): DNA-directed RNA polymerase II subunit RPB4 [K03012]
- polr2eb (101160893): DNA-directed RNA polymerases I, II, and III subunit RPABC1 [K03013]
- polr2f (101154870): DNA-directed RNA polymerases I, II, and III subunit RPABC2 [K03014]
- polr2g (101162220): DNA-directed RNA polymerase II subunit RPB7 [K03015]
- polr2h (101159426): DNA-directed RNA polymerases I, II, and III subunit RPABC3 [K03016]
- polr2i (101158787): DNA-directed RNA polymerase II subunit RPB9 [K03017]
- polr3a (101157164): DNA-directed RNA polymerase III subunit RPC1 [K03018; EC 2.7.7.6]
- polr3k (101173392): DNA-directed RNA polymerase III subunit RPC11 [K03019]
- polr1d (101162457): DNA-directed RNA polymerases I and III subunit RPAC2 [K03020]
- polr3b (101174911): DNA-directed RNA polymerase III subunit RPC2 [K03021; EC 2.7.7.6]
- polr3h (101173470): DNA-directed RNA polymerase III subunit RPC8 [K03022]
- polr3c (101158381): DNA-directed RNA polymerase III subunit RPC3 [K03023]
- polr3glb (101162896): DNA-directed RNA polymerase III subunit RPC7 [K03024]
- polr3g (101164649): DNA-directed RNA polymerase III subunit RPC7 [K03024]
- polr3f (101166434): DNA-directed RNA polymerase III subunit RPC6 [K03025]
- polr3d (101154785): DNA-directed RNA polymerase III subunit RPC4 [K03026]
- polr1c (101171140): DNA-directed RNA polymerases I and III subunit RPAC1 [K03027]
- polr3e (101170470): DNA-directed RNA polymerase III subunit RPC5 [K14721]
- polr2m (101162352): DNA-directed RNA polymerase II subunit GRINL1A [K21987]
- crcp (101156346): DNA-directed RNA polymerase III subunit RPC9 [K25304]
- polr1g (101162305): DNA-directed RNA polymerase I subunit RPA34 [K25436]
